Xylan degradation in Lacrimispora algidixylanolytica

Class: Glycan degradation. Proteins placed by automatic annotation (unreviewed entries).

Other members. Genes: BET01_19805 (A0A419T2H9)
